One subsystem of phaeogem Fistulifera solaris, a genome-scale metabolic model of Fistulifera solaris: 4 reactions and 36 genes.

reaction | equation | compartment | EC | gene rule | PMID
3-hydroxystearoyl-dehydratase | (3R)-3-hydroxyoctadecanoyl-CoA → (2E)-octadec-2-enoyl-CoA + H2O | cytosol | - | (FisN_25Hh091 and FisN_25Lh091) or (FisN_5Lu375) | -
Palmitate:CoA ligase (AMP-forming) | palmitate + CoA + ATP → palmitoyl-CoA + diphosphate + AMP | cytosol | - | (FisN_9Hh201 and FisN_9Lh201) or (FisN_5Hh080 and FisN_5Lh080) or (FisN_26Lh078 and FisN_26Hh078) or (FisN_14Lh316 and FisN_14Hh316) or (FisN_6Lh119 and FisN_6Hh119) or (FisN_33Lh039 and FisN_33Hh039) or (FisN_9Hh213 and FisN_9Lh213) or (FisN_2Lh426 and FisN_2Hh426) or (FisN_5Lh284 and FisN_5Hh284) | -
rxn07572 | malonyl-CoA + palmitoyl-CoA + H+ → 3-oxooctadecanoyl-CoA + CO2 + CoA | cytosol | - | (FisN_9Lh050 and FisN_9Hh050) or (FisN_5Lh313 and FisN_5Hh313) or (FisN_8Lh102 and FisN_8Hh102) or (FisN_3Hu311) or (FisN_19Hh180 and FisN_19Lh180 and FisN_19Lh181 and FisN_19Hh181 and FisN_19Hh182 and FisN_19Lh182) or (FisN_5Lh313 and FisN_9Hh050 and FisN_9Lh050 and FisN_3Hu311 and FisN_5Hh313) | -
fatty-acid-CoA thioesterase (octadecanoate) | stearoyl-CoA + H2O → H+ + stearate + CoA | cytosol | - | FisN_20Hh035 and FisN_20Lh035 | -

Genes: FisN_9Lh050, FisN_9Hh050, FisN_5Lh313, FisN_5Hh313, FisN_8Lh102, FisN_8Hh102, FisN_3Hu311, FisN_19Hh180, FisN_19Lh180, FisN_19Lh181, FisN_19Hh181, FisN_19Hh182, FisN_19Lh182, FisN_25Hh091, FisN_25Lh091, FisN_5Lu375, FisN_9Hh201, FisN_9Lh201, FisN_5Hh080, FisN_5Lh080, FisN_26Lh078, FisN_26Hh078, FisN_14Lh316, FisN_14Hh316, FisN_6Lh119, FisN_6Hh119, FisN_33Lh039, FisN_33Hh039, FisN_9Hh213, FisN_9Lh213, FisN_2Lh426, FisN_2Hh426, FisN_5Lh284, FisN_5Hh284, FisN_20Hh035, FisN_20Lh035

Subsystem: stearate biosynthesis I (animals and fungi)